# Cupriavidus sp. USMAA2-4

Carbohydrate-active enzymes of this genome, by CAZy family (locus or protein name [GenBank protein]).
Taxonomy ID: 876364
Lineage: cellular organisms; Bacteria; Pseudomonadati; Pseudomonadota; Betaproteobacteria; Burkholderiales; Burkholderiaceae; Cupriavidus; unclassified Cupriavidus
Glycoside Hydrolases (GH) in 43 proteins; GlycosylTransferases (GT) in 71 proteins; Carbohydrate Esterases (CE) in 4 proteins; Carbohydrate-Binding Modules (CBM) in 7 proteins

GH2
  BKK79_25380 [AOY95139.1]
GH3
  BKK79_17435 [AOY93387.1]
  BKK79_24390 [AOY97059.1]
  BKK79_24130 [AOY97046.1]
GH8
  BKK79_32050 [AOY96246.1]
GH13
  BKK79_20960 [AOY94424.1]
  BKK79_20990 [AOY94429.1]
GH15
  BKK79_08400 [AOY91819.1]
  BKK79_20995 [AOY94430.1]
GH23
  BKK79_02090 [AOY90739.1]
  BKK79_07710 [AOY91696.1]
  BKK79_13605 [AOY94194.1]
  BKK79_09290 [AOY91966.1]
  BKK79_01040 (fragment) [AOY90571.1]
  BKK79_16880 [AOY93289.1]
  BKK79_16170 [AOY93163.1]
  BKK79_00920 [AOY90547.1]
GH23+CBM50
  BKK79_17805 [AOY93443.1]
GH24
  BKK79_35675 [AOY96837.1]
  BKK79_36080 [AOY96912.1]
GH33
  BKK79_32725 [AOY96358.1]
GH73
  BKK79_29010 [AOY95742.1]
GH77
  BKK79_20975 [AOY94427.1]
GH102
  BKK79_13260 [AOY92638.1]
GH103
  BKK79_05725 [AOY91374.1]
GH104
  BKK79_00085 [AOY90399.1]
  BKK79_20080 [AOY93845.1]
GH148
  BKK79_06495 [AOY91506.1]
GH186
  BKK79_31710 (MdoG) [AOY97270.1]
  BKK79_24395 (MdoG) [AOY97060.1]
GHnc
  BKK79_37950 [AOY97708.1]
  BKK79_30065 [AOY95923.1]
  BKK79_07215 [AOY94036.1]
  BKK79_36775 [AOY97505.1]
  BKK79_37030 [AOY97828.1]
  BKK79_37940 [AOY97706.1]
  BKK79_15985 [AOY93128.1]
  BKK79_01580 [AOY90661.1]
GHnc+GH13
  BKK79_20955 [AOY94423.1]
GT2
  BKK79_06175 [AOY91448.1]
  BKK79_24575 [AOY97066.1]
  BKK79_31715 [AOY96192.1]
  BKK79_25415 [AOY95145.1]
  BKK79_05590 [AOY91349.1]
  BKK79_33610 [AOY96491.1]
  BKK79_05605 [AOY91352.1]
  BKK79_29415 [AOY95809.1]
  BKK79_15380 [AOY93017.1]
  BKK79_32060 [AOY97284.1]
  BKK79_06560 [AOY91515.1]
  BKK79_24570 [AOY95010.1]
  BKK79_33465 [AOY96470.1]
  BKK79_38395 [AOY97787.1]
  BKK79_06565 [AOY94011.1]
  BKK79_20490 [AOY94350.1]
  BKK79_15345 [AOY93011.1]
  BKK79_25460 [AOY95153.1]
  BKK79_35345 [AOY96783.1]
  BKK79_36370 [AOY97431.1]
  BKK79_15335 [AOY93009.1]
  BKK79_32275 [AOY96280.1]
  BKK79_06085 [AOY94002.1]
  BKK79_05595 [AOY91350.1]
GT2+GTnc
  BKK79_15310 [AOY93004.1]
GT4
  BKK79_37130 [AOY97829.1]
  BKK79_37125 [AOY97563.1]
  BKK79_06645 [AOY91528.1]
  BKK79_05015 [AOY91253.1]
  BKK79_15410 [AOY93022.1]
  BKK79_25435 [AOY95148.1]
  BKK79_25445 [AOY95150.1]
  BKK79_15430 [AOY94224.1]
  BKK79_24565 [AOY97065.1]
  BKK79_15420 [AOY93024.1]
  BKK79_37100 [AOY97558.1]
  BKK79_25455 [AOY95152.1]
  BKK79_06195 [AOY91452.1]
GT9
  BKK79_02445 [AOY90799.1]
  BKK79_15440 [AOY93027.1]
  BKK79_05615 [AOY91353.1]
  BKK79_07545 [AOY91669.1]
GT19
  BKK79_03025 [AOY93938.1]
GT20
  BKK79_08395 [AOY91818.1]
GT21
  BKK79_20510 [AOY94354.1]
GT26
  BKK79_06525 [AOY94009.1]
GT28
  BKK79_02985 [AOY90895.1]
  BKK79_13465 [AOY92668.1]
GT30
  BKK79_15445 [AOY93028.1]
GT32
  BKK79_37110 [AOY97560.1]
GT35
  BKK79_20980 [AOY94428.1]
GT41
  BKK79_22795 [AOY97005.1]
GT51
  BKK79_07165 [AOY91606.1]
  BKK79_11370 [AOY92310.1]
  BKK79_22105 [AOY94619.1]
  BKK79_12565 [AOY92517.1]
  BKK79_13860 [AOY94198.1]
  BKK79_21300 [AOY94485.1]
  BKK79_30890 [AOY96054.1]
GT83
  BKK79_36375 [AOY97821.1]
  BKK79_38400 [AOY97849.1]
  BKK79_33450 [AOY96467.1]
GT104
  BKK79_17445 [AOY93389.1]
GT107
  BKK79_37075 [AOY97554.1]
GT112
  BKK79_30820 [AOY97243.1]
GT119
  BKK79_13460 [AOY92667.1]
  BKK79_10015 [AOY92090.1]
GT121
  BKK79_05610 [AOY93992.1]
  BKK79_05600 [AOY91351.1]
GTnc
  BKK79_06500 [AOY91507.1]
CE4
  BKK79_33640 [AOY96496.1]
  BKK79_05125 [AOY91273.1]
CE4+GH153
  BKK79_29420 [AOY95810.1]
CE11
  BKK79_13500 [AOY92675.1]
CBM48+GH13
  BKK79_20965 [AOY94425.1]
  BKK79_20970 [AOY94426.1]
CBM50
  BKK79_04160 [AOY93966.1]
  BKK79_11230 [AOY92285.1]
  BKK79_18175 [AOY93507.1]
  BKK79_04955 [AOY91242.1]